Heme O biosynthesis in Streptomyces swartbergensis

Class: Porphyrin-containing compound metabolism. Proteins placed by automatic annotation (unreviewed entries).

Sub-pathway: heme O from protoheme
Step 1 of 1: heme o synthase (EC 2.5.1.141). Genes: ctaB (CA983_03455, A0A243SAD8)
  heme b + (2E,6E)-farnesyl diphosphate + H2O = Fe(II)-heme o + diphosphate [RHEA:28070]
